A KEGG organism pathway
Organism: Chitiniphilus purpureus (Prokaryotes > Bacteria > Betaproteobacteria > Chitiniphilus)
The steps and any description are KEGG's general ones. This genome's genes are matched to them by orthology.
Only part of this genome's gene assignments is listed here.

[Reaction sequence 1]
1. Pyruvate + Thiamin diphosphate => 2-(alpha-Hydroxyethyl)thiamine diphosphate. Pyruvate + Thiamin diphosphate <=> 2-(alpha-Hydroxyethyl)thiamine diphosphate + CO2 (R00014, EC 1.2.4.1). Catalysed by pyruvate dehydrogenase E1 component: aceE (N8I74_15280).
2. 2-(alpha-Hydroxyethyl)thiamine diphosphate + Enzyme N6-(lipoyl)lysine <=> [Dihydrolipoyllysine-residue acetyltransferase] S-acetyldihydrolipoyllysine + Thiamin diphosphate (R03270, EC 1.2.4.1). Catalysed by pyruvate dehydrogenase E1 component: aceE.
3. [Dihydrolipoyllysine-residue acetyltransferase] S-acetyldihydrolipoyllysine <=> Acetyl-CoA + Enzyme N6-(dihydrolipoyl)lysine. Acetyl-CoA + Enzyme N6-(dihydrolipoyl)lysine <=> CoA + [Dihydrolipoyllysine-residue acetyltransferase] S-acetyldihydrolipoyllysine (R02569, EC 2.3.1.12). Catalysed by pyruvate dehydrogenase E2 component (dihydrolipoyllysine-residue acetyltransferase): aceF (N8I74_15285).
  Alternative to steps 1-3: Pyruvate => Acetyl-CoA. Pyruvate + CoA + NAD+ <=> Acetyl-CoA + CO2 + NADH + H+ (R00209, EC 1.2.1.104). Catalysed by pyruvate dehydrogenase E1 component: aceE; dihydrolipoyl dehydrogenase: N8I74_01030, lpdA (N8I74_10785), lpdA (N8I74_15290); pyruvate dehydrogenase E2 component (dihydrolipoyllysine-residue acetyltransferase): aceF.
4. Enzyme N6-(dihydrolipoyl)lysine <=> Enzyme N6-(lipoyl)lysine. Enzyme N6-(dihydrolipoyl)lysine + NAD+ <=> Enzyme N6-(lipoyl)lysine + NADH + H+ (R07618, EC 1.8.1.4). Catalysed by dihydrolipoyl dehydrogenase: N8I74_01030, lpdA.

[Reaction sequence 2]
1. Phosphoenolpyruvate + CO2 => Oxaloacetate. Orthophosphate + Oxaloacetate <=> H2O + Phosphoenolpyruvate + CO2 (R00345, EC 4.1.1.31). Catalysed by phosphoenolpyruvate carboxylase: ppc (N8I74_04980).
2. Oxaloacetate <=> (S)-Malate. (S)-Malate + NAD+ <=> Oxaloacetate + NADH + H+ (R00342, EC 1.1.1.37). Catalysed by malate dehydrogenase: N8I74_10735.

[Further reactions]
  (S)-Malate <=> Pyruvate + CO2. (S)-Malate + NADP+ <=> Pyruvate + CO2 + NADPH + H+ (R00216, EC 1.1.1.40). Catalysed by malate dehydrogenase (oxaloacetate-decarboxylating)(NADP+): N8I74_09270.
  Pyruvate <=> Phosphoenolpyruvate. ATP + Pyruvate + H2O <=> AMP + Phosphoenolpyruvate + Orthophosphate (R00199, EC 2.7.9.2). Catalysed by pyruvate, water dikinase: ppsA (N8I74_12385).
  Phosphoenolpyruvate => Pyruvate. ATP + Pyruvate <=> ADP + Phosphoenolpyruvate (R00200, EC 2.7.1.40). Catalysed by pyruvate kinase: pyk (N8I74_14085).
  Acetyl-CoA + Formate <=> Pyruvate. Acetyl-CoA + Formate <=> CoA + Pyruvate (R00212, EC 2.3.1.54). Catalysed by formate C-acetyltransferase: pflB (N8I74_10730).
  Acetate <=> Acetyl adenylate. ATP + Acetate <=> Diphosphate + Acetyl adenylate (R00316, EC 6.2.1.1). Catalysed by acetyl-CoA synthetase: acs (N8I74_08825).
  Acetyl adenylate <=> Acetyl-CoA. Acetyl adenylate + CoA <=> AMP + Acetyl-CoA (R00236, EC 6.2.1.1). Catalysed by acetyl-CoA synthetase: acs.
  Acetyl-CoA => Acetoacetyl-CoA. 2 Acetyl-CoA <=> CoA + Acetoacetyl-CoA (R00238, EC 2.3.1.9). Catalysed by acetyl-CoA C-acetyltransferase: N8I74_14000.
  Acetyl-CoA => (S)-Malate. (S)-Malate + CoA <=> Acetyl-CoA + H2O + Glyoxylate (R00472, EC 2.3.3.9). Catalysed by malate synthase: aceB (N8I74_16810).
  Acetyl-CoA => Malonyl-CoA. ATP + Acetyl-CoA + HCO3- <=> ADP + Orthophosphate + Malonyl-CoA (R00742, EC 6.4.1.2). Catalysed by acetyl-CoA carboxylase, biotin carboxylase subunit: accC (N8I74_07060); acetyl-CoA carboxylase carboxyl transferase subunit beta: accD (N8I74_10440); acetyl-CoA carboxylase biotin carboxyl carrier protein: accB (N8I74_07065).
  Acetyl-CoA => alpha-Isopropylmalate. alpha-Isopropylmalate + CoA <=> Acetyl-CoA + 3-Methyl-2-oxobutanoic acid + H2O (R01213, EC 2.3.3.13). Catalysed by 2-isopropylmalate synthase: N8I74_03605, leuA (N8I74_04400).
  Phosphoenolpyruvate => Pyruvate. Nucleoside triphosphate + Pyruvate <=> NDP + Phosphoenolpyruvate (R02320, EC 2.7.1.40). Catalysed by pyruvate kinase: pyk.
  (S)-Malate <=> Fumarate. (S)-Malate <=> Fumarate + H2O (R01082, EC 4.2.1.2). Catalysed by fumarate hydratase, class II: fumC (N8I74_12695).
  Acetaldehyde <=> Acetyl-CoA. Acetaldehyde + CoA + NAD+ <=> Acetyl-CoA + NADH + H+ (R00228, EC 1.2.1.10). Catalysed by acetaldehyde dehydrogenase / alcohol dehydrogenase: adhE (N8I74_12215).
  Ethanol <=> Acetaldehyde. Ethanol + NAD+ <=> Acetaldehyde + NADH + H+ (R00754, EC 1.1.1.1). Catalysed by acetaldehyde dehydrogenase / alcohol dehydrogenase: adhE.
  (R)-S-Lactoylglutathione => (R)-Lactate. (R)-S-Lactoylglutathione + H2O <=> Glutathione + (R)-Lactate (R01736, EC 3.1.2.6). Catalysed by hydroxyacylglutathione hydrolase: gloB (N8I74_14225).
  (R)-S-Lactoylglutathione <=> Methylglyoxal. (R)-S-Lactoylglutathione <=> Glutathione + Methylglyoxal (R02530, EC 4.4.1.5). Catalysed by lactoylglutathione lyase: gloA (N8I74_02330).

Name of this pathway: Pyruvate metabolism - Chitiniphilus purpureus
KEGG pathway chic00620
Class: Metabolism > Carbohydrate metabolism

[Modules complete in this genome]
  CAM (Crassulacean acid metabolism), dark (M00168)
  Pyruvate oxidation, pyruvate => acetyl-CoA (M00307)
